Pathway: Graft-versus-host disease - Hyaena hyaena (striped hyena)
KEGG pathway hhv05332
Organism: Hyaena hyaena (striped hyena) (Eukaryotes > Animals > Mammals > Carnivora)
Derived from the reference map by orthology, which does not show that the pathway is active here.
Class: Human Diseases > Immune disease

## Interactions and regulation (reference wiring, genes placed by orthology)
* FASLG activates FAS.
* CD80/CD86 activates CD28.
* 120221878 [MHC1] group (120221878 [MHC1], 120221918 [MHC1], 120222660 [MHC1], 120226363 [MHC1]) has lost its interaction with 120224082 [KLRC1] group (120224082 [KLRC1], 120224084 [KLRC1], 120224087 [KLRC1], 120224088 [KLRD1]).

## Genes
* 120246996: mast cell protease 1A-like [K01353; EC 3.4.21.79]
* 120246997: granzyme B-like [K01353; EC 3.4.21.79]
* TNF (120221913): tumor necrosis factor [K03156]
* IL1A (120231610): interleukin-1 alpha [K04383]
* FASLG (120224200): tumor necrosis factor ligand superfamily member 6 [K04389]
* FAS (120223778): tumor necrosis factor receptor superfamily member 6 [K04390]
* IL1B (120231517): interleukin-1 beta [K04519]
* IFNG (120240808): interferon gamma [K04687]
* IL6 (120236228): interleukin-6 isoform X1 [K05405]
* CD80 (120225963): T-lymphocyte activation antigen CD80 isoform X1 [K05412]
* CD86 (120237392): T-lymphocyte activation antigen CD86 isoform X1 [K05413]
* IL2 (120238026): interleukin-2 [K05429]
* CD28 (120226157): T-cell-specific surface glycoprotein CD28 [K06470]
* 120224088: killer cell lectin-like receptor subfamily D member 1 [K06516]
* 120224082: killer cell lectin-like receptor subfamily C1 [K06541]
* 120224084: killer cell lectin-like receptor subfamily C1 [K06541]
* 120224087: killer cell lectin-like receptor subfamily C1 [K06541]
* 120221878: DLA class I histocompatibility antigen, A9/A9 alpha chain-like [K06751]
* 120221918: BOLA class I histocompatibility antigen, alpha chain BL3-7-like isoform X1 [K06751]
* 120222660: class I histocompatibility antigen, Gogo-B*0101 alpha chain-like [K06751]
* 120226363: H-2 class I histocompatibility antigen, Q10 alpha chain-like [K06751]
* 120238142: HLA class II histocompatibility antigen, DO beta chain isoform X1 [K06752]
* 120238167: DLA class II histocompatibility antigen, DR-1 beta chain-like [K06752]
* 120238168: DLA class II histocompatibility antigen, DR-1 beta chain-like [K06752]
* 120238173: HLA class II histocompatibility antigen, DP beta 1 chain [K06752]
* 120238174: LOW QUALITY PROTEIN: HLA class II histocompatibility antigen, DR alpha chain-like [K06752]
* 120238191: LOW QUALITY PROTEIN: HLA class II histocompatibility antigen, DQ alpha 2 chain-like [K06752]
* 120238197: HLA class II histocompatibility antigen, DO alpha chain [K06752]
* 120238202: HLA class II histocompatibility antigen, DM beta chain [K06752]
* 120238203: HLA class II histocompatibility antigen, DM alpha chain [K06752]
* 120238214: HLA class II histocompatibility antigen, DR alpha chain [K06752]
* 120238217: SLA class II histocompatibility antigen, DQ haplotype C beta chain [K06752]
* PRF1 (120232476): perforin-1 [K07818]
